EMBL GEMs Chryseobacterium taihuense CGMCC 1 10941: Purine and Pyrimidine Biosynthesis
Organism: Chryseobacterium taihuense CGMCC 1 10941
24 reactions and 18 genes.
The model file names no subsystems; reactions are grouped by the subsystem or pathway that their identifiers have in BiGG, VMH, KEGG or MetaCyc, so a group may be only a fragment of its pathway.

- L-Aspartate + Carbamoyl phosphate => N-Carbamoyl-L-aspartate + H+ + Phosphate in the cytosol. Aspartate carbamoyltransferase (EC 2.1.3.2), encoded by WP_089741374.1.
- (S)-Dihydroorotate + H2O <=> N-Carbamoyl-L-aspartate + H+ in the cytosol. Dihydroorotase (EC 3.5.2.3), encoded by WP_089744906.1.
- ATP + L-Glutamine + H2O + UTP => ADP + CTP + L-Glutamate + 2 H+ + Phosphate in the cytosol. CTP synthase (glutamine) (EC 6.3.4.2), encoded by WP_089744200.1.
- (S)-Dihydroorotate + Ubiquinone-8 => Orotate + Ubiquinol-8 in the cytosol. Dihydoorotic acid dehydrogenase (quinone8), encoded by WP_089745850.1.
- Orotidine 5'-phosphate + Diphosphate <=> Orotate + 5-Phospho-alpha-D-ribose 1-diphosphate in the cytosol. Orotate phosphoribosyltransferase (EC 2.4.2.10), encoded by WP_089745795.1.
- L-Glutamine + H2O + 5-Phospho-alpha-D-ribose 1-diphosphate => L-Glutamate + Diphosphate + 5-Phospho-beta-D-ribosylamine in the cytosol. Glutamine phosphoribosyldiphosphate amidotransferase (EC 2.4.2.14), encoded by WP_089741270.1.
- ATP + Glycine + 5-Phospho-beta-D-ribosylamine <=> ADP + N1-(5-Phospho-D-ribosyl)glycinamide + H+ + Phosphate in the cytosol. Phosphoribosylglycinamide synthase (EC 6.3.4.13), encoded by WP_089743757.1.
- 10-Formyltetrahydrofolate + N1-(5-Phospho-D-ribosyl)glycinamide <=> N2-Formyl-N1-(5-phospho-D-ribosyl)glycinamide + H+ + 5,6,7,8-Tetrahydrofolate in the cytosol. Phosphoribosylglycinamide formyltransferase (EC 2.1.2.2), encoded by WP_089743752.1.
- ATP + N2-Formyl-N1-(5-phospho-D-ribosyl)glycinamide + L-Glutamine + H2O => ADP + 2-(Formamido)-N1-(5-phospho-D-ribosyl)acetamidine + L-Glutamate + H+ + Phosphate in the cytosol. Phosphoribosylformylglycinamidine synthase (EC 6.3.5.3), encoded by WP_089742200.1.
- ATP + 2-(Formamido)-N1-(5-phospho-D-ribosyl)acetamidine => ADP + 5-amino-1-(5-phospho-D-ribosyl)imidazole + 2 H+ + Phosphate in the cytosol. Phosphoribosylaminoimidazole synthase (EC 6.3.3.1), encoded by WP_089743751.1.
- 10-Formyltetrahydrofolate + 5-Amino-1-(5-Phospho-D-ribosyl)imidazole-4-carboxamide <=> 5-Formamido-1-(5-phospho-D-ribosyl)imidazole-4-carboxamide + 5,6,7,8-Tetrahydrofolate in the cytosol. Phosphoribosylaminoimidazolecarboxamide formyltransferase (EC 2.1.2.3), encoded by WP_089743755.1.
- H2O + IMP <=> 5-Formamido-1-(5-phospho-D-ribosyl)imidazole-4-carboxamide in the cytosol. IMP cyclohydrolase (EC 3.5.4.10), encoded by WP_089743755.1.
- (S)-Dihydroorotate + Menaquinone 8 => Menaquinol 8 + Orotate in the cytosol. Dihydroorotic acid (menaquinone-8), encoded by WP_089745850.1.
- (S)-Dihydroorotate + O2 => Hydrogen peroxide + Orotate in the cytosol. Dihydoorotic acid dehydrogenase  irreversible (EC 1.3.99.11), encoded by WP_089745850.1.
- H+ + Orotidine 5'-phosphate => CO2 + UMP in the cytosol. Orotidine-5'-phosphate decarboxylase (EC 4.1.1.23), encoded by WP_089745795.1.
- 5-amino-1-(5-phospho-D-ribosyl)imidazole-4-carboxylate + L-Aspartate + ATP => (S)-2-[5-Amino-1-(5-phospho-D-ribosyl)imidazole-4-carboxamido]succinate + ADP + H+ + Phosphate in the cytosol. Phosphoribosylaminoimidazolesuccinocarboxamide synthase (EC 6.3.2.6), encoded by WP_089741268.1.
- (S)-2-[5-Amino-1-(5-phospho-D-ribosyl)imidazole-4-carboxamido]succinate <=> 5-Amino-1-(5-Phospho-D-ribosyl)imidazole-4-carboxamide + Fumarate in the cytosol. Adenylosuccinate lyase (EC 4.3.2.2), encoded by WP_089742197.1.
- N6-(1,2-Dicarboxyethyl)-AMP <=> AMP + Fumarate in the cytosol. Adenylsuccinate lyase (EC 4.3.2.2), encoded by WP_089742197.1.
- L-Aspartate + GTP + IMP => N6-(1,2-Dicarboxyethyl)-AMP + GDP + 2 H+ + Phosphate in the cytosol. Adenylosuccinate synthase (EC 6.3.4.4), encoded by WP_089745170.1.
- DATP + GMP <=> DADP + GDP in the cytosol. Guanylate kinase  GMPdATP (EC 2.7.4.8), encoded by WP_089742484.1.
- GMP + 2 H+ + Nicotinamide adenine dinucleotide phosphate - reduced => IMP + Nicotinamide adenine dinucleotide phosphate + Ammonium in the cytosol. GMP reductase (EC 1.7.1.7), encoded by WP_089744642.1.
- H2O + IMP + Nicotinamide adenine dinucleotide => H+ + Nicotinamide adenine dinucleotide - reduced + Xanthosine 5'-phosphate in the cytosol. IMP dehydrogenase (EC 1.1.1.205), encoded by WP_089745162.1.
- ATP + Ammonium + Xanthosine 5'-phosphate => AMP + GMP + 2 H+ + Diphosphate in the cytosol. GMP synthase (EC 6.3.5.2), encoded by WP_089743759.1.
- ATP + L-Glutamine + H2O + Xanthosine 5'-phosphate => AMP + L-Glutamate + GMP + 2 H+ + Diphosphate in the cytosol. GMP synthase (EC 6.3.5.2), encoded by WP_089743759.1.